Heparan sulfate/heparin (HS-GAG) metabolism

Organism: Danio rerio
Source: Reactome R-DRE-1638091; GO: heparan sulfate proteoglycan metabolic process (GO:0030201)

Inferred computationally, by protein orthology, from the curated human pathway; names of forms and residue numbers follow that pathway's proteins.

PMID: 19111581, 9251237, 10716625, 11102866

Parent pathway: Glycosaminoglycan metabolism
Sub-pathways:
- HS-GAG biosynthesis
- HS-GAG degradation

Genes (sub-pathways included) (29): E7EYP9, E7F825, E7F995, ext1b, ext2, extl3, gpc1a, gpc2, gpc3, gpc4, gpc5a, gpc6a, hpse, hs2st1a, hs3st2, hs3st3b1a, hs3st3b1b, hs3st3l, hs3st4, hs6st1a, hs6st2, hs6st3b, ids, idua, ndst1b, sdc2, sdc4, sgsh, si:ch211-216b21.2